Biotin biosynthesis in Paludibacterium denitrificans

Class: Cofactor biosynthesis. Proteins placed by automatic annotation (unreviewed entries).

Sub-pathway: 7,8-diaminononanoate from 8-amino-7-oxononanoate (SAM route)
Step 1 of 1: adenosylmethionine--8-amino-7-oxononanoate transaminase (EC 2.6.1.62). Genes: bioA (GKE73_06340, A0A844G9D6)
  (8S)-8-amino-7-oxononanoate + S-adenosyl-L-methionine = S-adenosyl-4-methylsulfanyl-2-oxobutanoate + (7R,8S)-7,8-diammoniononanoate [RHEA:16861]

Sub-pathway: biotin from 7,8-diaminononanoate
Step 1 of 2: dethiobiotin synthase (EC 6.3.3.3). Genes: bioD (GKE73_09000, A0A844GES7)
  (7R,8S)-7,8-diammoniononanoate + CO2 + ATP = (4R,5S)-dethiobiotin + ADP + phosphate + 3 H(+) [RHEA:15805]
